One subsystem of Path2Models BMID000000140610, a genome-scale metabolic model of Schizophyllum commune (strain H4-8 / FGSC 9210): 37 reactions and 27 genes.
The model assigns no subsystems; reactions are grouped by the KEGG pathway of their KEGG reaction, so a group may be only a fragment of its pathway. Arrows are two-way because the pipeline did not curate directions.

- H(+) + CMP + 3-sn-phosphatidyl-L-serine <-> a CDP-diacylglycerol + L-serine in the intracellular. CDP-diacylglycerol:L-serine 3-phosphatidyltransferase (EC 2.7.8.8), encoded by SCHCODRAFT_02605959 [SCHCODRAFT_50840]. KEGG R01800.
- H(+) + CMP + a 1-phosphatidyl-1D-myo-inositol <-> myo-inositol + a CDP-diacylglycerol in the intracellular. CDP-diacylglycerol:myo-inositol 3-phosphatidyltransferase (EC 2.7.8.11), encoded by SCHCODRAFT_02606034 [SCHCODRAFT_81380]. KEGG R01802.
- H(+) + diphosphate(3-) + a CDP-diacylglycerol <-> H(+) + a 1,2-diacylglycerol-3-phosphate + CTP(3-) in the intracellular. CTP:phosphatidate cytidyltransferase (EC 2.7.7.41), encoded by SCHCODRAFT_02670441 [SCHCODRAFT_69598]. KEGG R01799.
- 1,2-diacyl-sn-glycerol + phosphate <-> a 1,2-diacylglycerol-3-phosphate + H2O in the intracellular. 1,2-diacyl-sn-glycerol 3-phosphate phosphohydrolase (EC 3.1.3.4, 3.1.3.81), encoded by SCHCODRAFT_02622575 [SCHCODRAFT_72030] or SCHCODRAFT_02702080 [SCHCODRAFT_77232]. KEGG R02239.
- a 1,2-diacylglycerol-3-phosphate + CoA <-> 1-acyl-sn-glycerol 3-phosphate + acyl-CoA in the intracellular. acyl-CoA:1-acyl-sn-glycerol-3-phosphate 2-O-acyltransferase (EC 2.3.1.51), encoded by SCHCODRAFT_02499888 [SCHCODRAFT_62952] or SCHCODRAFT_02624580 [SCHCODRAFT_63856]. KEGG R02241.
- CoA + 1-acyl-sn-glycerol 3-phosphate <-> acyl-CoA + sn-glycerol 3-phosphate(2-) in the intracellular. acyl-CoA:sn-glycerol-3-phosphate 1-O-acyltransferase (EC 2.3.1.15), encoded by SCHCODRAFT_02605797 [SCHCODRAFT_14418]. KEGG R00851.
- CoA + 1-acylglycerone 3-phosphate <-> acyl-CoA + glycerone phosphate in the intracellular. Acyl-CoA:glycerone-phosphate O-acyltransferase (EC 2.3.1.42), encoded by SCHCODRAFT_02605797 [SCHCODRAFT_14418]. KEGG R01013.
- a 1,2-diacyl-sn-glycero-3-phosphocholine + CoA <-> acyl-CoA + 1-acylglycerophosphocholine in the intracellular. Acyl-CoA:1-acyl-sn-glycero-3-phosphocholine O-acyltransferase (EC 2.3.1.23, 2.3.1.51), encoded by SCHCODRAFT_02624580 [SCHCODRAFT_63856]. KEGG R01318.
- H2O + 1-acylglycerophosphocholine <-> L-alpha-glycerophosphocholine + fatty acid anion in the intracellular. 1-Acyl-sn-glycero-3-phosphocholine acylhydrolase (EC 3.1.1.4, 3.1.1.5), encoded by SCHCODRAFT_02530966 [SCHCODRAFT_72754]. KEGG R02746, R07291.
- H2O + 1-acyl-sn-glycero-3-phosphoethanolamine <-> H(+) + sn-glycero-3-phosphoethanolamine zwitterion + fatty acid anion in the intracellular. 1-Acyl-sn-glycero-3-phosphoethanolamine aldehydohydrolase (EC 3.1.1.5), encoded by SCHCODRAFT_02530966 [SCHCODRAFT_72754]. KEGG R03416.
- H2O + 2-acyl-sn-glycero-3-phosphoethanolamine <-> sn-glycero-3-phosphoethanolamine zwitterion + fatty acid anion in the intracellular. L-2-Lysophosphatidylethanolamine aldehydohydrolase (EC 3.1.1.5), encoded by SCHCODRAFT_02530966 [SCHCODRAFT_72754]. KEGG R03417.
- H2O + 2-acylglycerophosphocholine <-> H(+) + L-alpha-glycerophosphocholine + fatty acid anion in the intracellular. R02744 (EC 3.1.1.5), encoded by SCHCODRAFT_02530966 [SCHCODRAFT_72754]. KEGG R02744, R02747.
- H2O + a cardiolipin <-> H(+) + a monolysocardiolipin + fatty acid anion in the intracellular. cardiolipin acylhydrolase (EC 3.1.1.-), encoded by SCHCODRAFT_02623932 [SCHCODRAFT_255195]. KEGG R09038.
- CoA + a cardiolipin <-> a monolysocardiolipin + acyl-CoA in the intracellular. R09037 (EC 2.3.1.-), encoded by SCHCODRAFT_02624242 [SCHCODRAFT_46824]. KEGG R09037.
- CoA + sn-glycero-3-phosphoethanolamine zwitterion <-> acyl-CoA + 1-acyl-sn-glycero-3-phosphoethanolamine in the intracellular. Acyl-CoA:1-acyl-sn-glycero-3-phosphoethanolamine O-acyltransferase (EC 2.3.1.23, 2.3.1.51), encoded by SCHCODRAFT_02624580 [SCHCODRAFT_63856]. KEGG R04480.
- CoA + a 1-phosphatidyl-1D-myo-inositol <-> acyl-CoA + 1-acylglycerophosphoinositol in the intracellular. acyl-CoA:1-acyl-sn-glycero-3-phosphoinositol O-acyltransferase (EC 2.3.1.-, 2.3.1.51), encoded by SCHCODRAFT_02624580 [SCHCODRAFT_63856]. KEGG R09034.
- CoA + sn-glycerol 3-phosphate(2-) <-> acyl-CoA + 1-acyl-sn-glycero-3-phosphoglycerol in the intracellular. acyl-CoA:1-acyl-sn-glycero-3-phosphoglycerol O-acyltransferase (EC 2.3.1.-, 2.3.1.51), encoded by SCHCODRAFT_02624580 [SCHCODRAFT_63856]. KEGG R09036.
- CoA + 3-sn-phosphatidyl-L-serine <-> 1-acyl-sn-glycero-3-phosphoserine + acyl-CoA in the intracellular. acyl-CoA:1-acyl-sn-glycero-3-phosphoserine O-acyltransferase (EC 2.3.1.-, 2.3.1.51), encoded by SCHCODRAFT_02624580 [SCHCODRAFT_63856]. KEGG R09035.
- H2O + L-alpha-glycerophosphocholine <-> H(+) + sn-glycerol 3-phosphate(2-) + choline in the intracellular. sn-Glycero-3-phosphocholine glycerophosphohydrolase (EC 3.1.4.2, 3.1.4.46), encoded by SCHCODRAFT_02303188 [SCHCODRAFT_29771] or SCHCODRAFT_02621224 [SCHCODRAFT_80183]. KEGG R01030.
- H(+) + choline phosphate + ADP <-> ATP + choline in the intracellular. ATP:choline phosphotransferase (EC 2.7.1.32), encoded by SCHCODRAFT_01115779 [SCHCODRAFT_255392]. KEGG R01021.
- H(+) + a 1,2-diacylglycerol-3-phosphate + choline <-> a 1,2-diacyl-sn-glycero-3-phosphocholine + H2O in the intracellular. Phosphatidylcholine phosphatidohydrolase (EC 3.1.4.4), encoded by SCHCODRAFT_01355009 [SCHCODRAFT_56132] or SCHCODRAFT_075401 [SCHCODRAFT_75401]. KEGG R01310.
- H(+) + a 1,2-diacyl-sn-glycero-3-phosphocholine + S-adenosyl-L-homocysteine <-> S-adenosyl-L-methionine + phosphatidyl-N,N-dimethylethanolamine in the intracellular. S-Adenosyl-L-methionine:phosphatidyl-N-dimethylethanolamine N-methyltransferase (EC 2.1.1.16, 2.1.1.71), encoded by SCHCODRAFT_02615011 [SCHCODRAFT_52577]. KEGG R01320.
- H(+) + S-adenosyl-L-homocysteine + phosphatidyl-N,N-dimethylethanolamine <-> S-adenosyl-L-methionine + phosphatidyl-N-methylethanolamine in the intracellular. S-Adenosyl-L-methionine:phosphatidyl-N-methylethanolamine N-methyltransferase (EC 2.1.1.16, 2.1.1.71), encoded by SCHCODRAFT_02615011 [SCHCODRAFT_52577]. KEGG R03424.
- H(+) + S-adenosyl-L-homocysteine + phosphatidyl-N-methylethanolamine <-> S-adenosyl-L-methionine + sn-glycero-3-phosphoethanolamine zwitterion in the intracellular. S-Adenosyl-L-methionine:phosphatidylethanolamine N-methyltransferase (EC 2.1.1.17), encoded by SCHCODRAFT_02639451 [SCHCODRAFT_258445]. KEGG R02056.
- ethanolamine + 3-sn-phosphatidyl-L-serine <-> sn-glycero-3-phosphoethanolamine zwitterion + L-serine in the intracellular. L-1-phosphatidylethanolamine:L-serine phosphatidyltransferase (EC 2.7.8.29), encoded by SCHCODRAFT_02570286 [SCHCODRAFT_15042] or SCHCODRAFT_02618486 [SCHCODRAFT_35742] or SCHCODRAFT_02645057 [SCHCODRAFT_62177] or SCHCODRAFT_02624865 [SCHCODRAFT_82372]. KEGG R07376.
- H2O + sn-glycero-3-phosphoethanolamine zwitterion <-> a 1,2-diacylglycerol-3-phosphate + ethanolamine in the intracellular. Phosphatidylethanolamine phosphatidohydrolase (EC 3.1.4.4), encoded by SCHCODRAFT_01355009 [SCHCODRAFT_56132] or SCHCODRAFT_075401 [SCHCODRAFT_75401]. KEGG R02051.
- H(+) + a 1,2-diacylglycerol-3-phosphate + CDP <-> 1,2-diacyl-sn-glycerol + CTP(3-) in the intracellular. CTP:1,2-diacyl-sn-glycerol 3-phosphotransferase (EC 2.7.1.174), encoded by SCHCODRAFT_02702080 [SCHCODRAFT_77232] or SCHCODRAFT_02622575 [SCHCODRAFT_72030]. KEGG R09944.
- H(+) + a 1,2-diacylglycerol-3-phosphate + ADP <-> ATP + 1,2-diacyl-sn-glycerol in the intracellular. ATP:1,2-diacylglycerol 3-phosphotransferase (EC 2.7.1.107), encoded by SCHCODRAFT_02622575 [SCHCODRAFT_72030] or SCHCODRAFT_02702080 [SCHCODRAFT_77232]. KEGG R02240.
- H(+) + choline phosphate + CTP(3-) <-> H(+) + diphosphate(3-) + CDP-choline(1-) in the intracellular. CTP:choline-phosphate cytidylyltransferase (EC 2.7.7.15), encoded by SCHCODRAFT_02638844 [SCHCODRAFT_70349]. KEGG R01890.
- H2O + sn-glycero-3-phosphoethanolamine zwitterion <-> H(+) + ethanolamine + sn-glycerol 3-phosphate(2-) in the intracellular. sn-Glycero-3-phosphoethanolamine glycerophosphohydrolase (EC 3.1.4.2, 3.1.4.46), encoded by SCHCODRAFT_02303188 [SCHCODRAFT_29771] or SCHCODRAFT_02621224 [SCHCODRAFT_80183]. KEGG R01470.
- H(+) + NADH(2-) + glycerone phosphate <-> sn-glycerol 3-phosphate(2-) + NAD(+) in the intracellular. sn-Glycerol-3-phosphate:NAD+ 2-oxidoreductase (EC 1.1.1.261, 1.1.1.8, 1.1.1.94), encoded by SCHCODRAFT_01087819 [SCHCODRAFT_54510]. KEGG R00842.
- H(+) + CMP + 3-(3-sn-phosphatidyl)-sn-glycerol 1-phosphate <-> a CDP-diacylglycerol + sn-glycerol 3-phosphate(2-) in the intracellular. CDP-diacylglycerol:sn-glycerol-3-phosphate 3-phosphatidyltransferase (EC 2.7.8.5), encoded by SCHCODRAFT_02592414 [SCHCODRAFT_39896]. KEGG R01801.
- H(+) + CMP + a cardiolipin <-> a CDP-diacylglycerol + sn-glycerol 3-phosphate(2-) in the intracellular. CDP-diacylglycerol:phosphatidylglycerol 3-phosphatidyltransferase (EC 2.7.8.-, 2.7.8.5), encoded by SCHCODRAFT_02619624 [SCHCODRAFT_76201]. KEGG R02030.
- alditol + a cardiolipin <-> 2 sn-glycerol 3-phosphate(2-) in the intracellular. R07390 (EC 2.7.8.-), encoded by SCHCODRAFT_02619624 [SCHCODRAFT_76201]. KEGG R07390.
- H(+) + 3-sn-phosphatidyl-L-serine <-> CO(2) + sn-glycero-3-phosphoethanolamine zwitterion in the intracellular. Phsophatidyl-L-serine carboxy-lyase (EC 4.1.1.65), encoded by SCHCODRAFT_02618486 [SCHCODRAFT_35742] or SCHCODRAFT_02645057 [SCHCODRAFT_62177] or SCHCODRAFT_02624865 [SCHCODRAFT_82372] or SCHCODRAFT_02570286 [SCHCODRAFT_15042]. KEGG R02055.
- H2O + choline phosphate <-> phosphate + choline in the intracellular. Phosphocholine phosphohydrolase (EC 2.7.7.15, 3.1.3.75), encoded by SCHCODRAFT_01115779 [SCHCODRAFT_255392]. KEGG R06871.
- H(+) + 1-acylglycerone 3-phosphate + NADPH <-> 1-acyl-sn-glycerol 3-phosphate + NADP(+) in the intracellular. R02756 (EC 1.1.1.101), encoded by SCHCODRAFT_02628892 [SCHCODRAFT_68532]. KEGG R02756.

Genes: SCHCODRAFT_02605959, SCHCODRAFT_02622575, SCHCODRAFT_02702080, SCHCODRAFT_02499888, SCHCODRAFT_02624580, SCHCODRAFT_02605797, SCHCODRAFT_02606034, SCHCODRAFT_02570286, SCHCODRAFT_02618486, SCHCODRAFT_02645057, SCHCODRAFT_02624865, SCHCODRAFT_02638844, SCHCODRAFT_01115779, SCHCODRAFT_01355009, SCHCODRAFT_075401, SCHCODRAFT_02303188, SCHCODRAFT_02621224, SCHCODRAFT_01087819, SCHCODRAFT_02530966, SCHCODRAFT_02670441, SCHCODRAFT_02628892, SCHCODRAFT_02639451, SCHCODRAFT_02592414, SCHCODRAFT_02619624, SCHCODRAFT_02624242, SCHCODRAFT_02623932, SCHCODRAFT_02615011

Subsystem: Glycerophospholipid metabolism